3-deoxy-D-manno-octulosonate biosynthesis in Pseudoxanthomonas composti

Class: Carbohydrate biosynthesis. Proteins placed by automatic annotation (unreviewed entries).

Sub-pathway: 3-deoxy-D-manno-octulosonate from D-ribulose 5-phosphate
Step 2 of 3: 3-deoxy-8-phosphooctulonate synthase (EC 2.5.1.55). Genes: kdsA (EPA99_06710, A0A4Q1JVQ5)
  D-arabinose 5-phosphate + phosphoenolpyruvate + H2O = 3-deoxy-alpha-D-manno-2-octulosonate-8-phosphate + phosphate [RHEA:14053]
